Organism: Anaerobacillus alkaliphilus. Proteins placed by automatic annotation (unreviewed entries).

Other members. Genes: DS745_23070 (A0A4Q0VMF7), DS745_06205 (A0A4Q0VV54)

Pathway: sucrose metabolism (glycan biosynthesis) in Anaerobacillus alkaliphilus.
